One subsystem of EMBL GEMs Chromohalobacter salexigens DSM 3043, a genome-scale metabolic model of Chromohalobacter salexigens DSM 3043: 38 reactions and 37 genes.
The model file names no subsystems; reactions are grouped by the subsystem or pathway that their identifiers have in BiGG, VMH, KEGG or MetaCyc, so a group may be only a fragment of its pathway.

1. Acetoacetate transport via proton symport
   Acetoacetate [extracellular space] + H+ [extracellular space] <-> Acetoacetate [cytosol] + H+ [cytosol]
   Genes: CSAL_RS14855

2. Acetaldehyde reversible transport
   Acetaldehyde [extracellular space] <-> Acetaldehyde [cytosol]
   Genes: none (spontaneous)

3. Adenine transport in via proton symport
   Adenine [extracellular space] + H+ [extracellular space] -> Adenine [cytosol] + H+ [cytosol]
   Genes: CSAL_RS09045

4. L alanine reversible transport via proton symport
   L-Alanine [extracellular space] + H+ [extracellular space] <-> L-Alanine [cytosol] + H+ [cytosol]
   Genes: CSAL_RS09190 or CSAL_RS15955

5. Alanine-Sodium symporter
   L-Alanine [extracellular space] + Sodium [extracellular space] -> L-Alanine [cytosol] + Sodium [cytosol]
   Genes: CSAL_RS09190

6. ARGtiDF
   L-Arginine [extracellular space] <-> L-Arginine [cytosol]
   Genes: WP_011507205.1

7. Butyrate transport via proton symport, reversible
   Butyrate (n-C4:0) [extracellular space] + H+ [extracellular space] <-> Butyrate (n-C4:0) [cytosol] + H+ [cytosol]
   Genes: CSAL_RS14855

8. Benzoate transport (diffusion)
   Benzoate [extracellular space] <-> Benzoate [cytosol]
   Genes: none (spontaneous)

9. Choline transport via proton symport
   Choline [extracellular space] + H+ [extracellular space] <-> Choline [cytosol] + H+ [cytosol]
   Genes: CSAL_RS13390

10. Citrate transport via sodium symport
   Citrate [extracellular space] + Sodium [extracellular space] -> Citrate [cytosol] + Sodium [cytosol]
   Genes: CSAL_RS03625

11. CO2 transporter via diffusion
   CO2 [extracellular space] <-> CO2 [cytosol]
   Genes: none (spontaneous)

12. Deoxyadenosine transport in via proton symport
   Deoxyadenosine [extracellular space] + H+ [extracellular space] -> Deoxyadenosine [cytosol] + H+ [cytosol]
   Genes: CSAL_RS00565

13. Deoxycytidine transport in via proton symport
   Deoxycytidine [extracellular space] + H+ [extracellular space] -> Deoxycytidine [cytosol] + H+ [cytosol]
   Genes: CSAL_RS00565

14. D lactate transport via proton symport
   H+ [extracellular space] + D-Lactate [extracellular space] <-> H+ [cytosol] + D-Lactate [cytosol]
   Genes: CSAL_RS13595

15. Deoxyuridine transport in via proton symport
   Deoxyuridine [extracellular space] + H+ [extracellular space] -> Deoxyuridine [cytosol] + H+ [cytosol]
   Genes: CSAL_RS00565

16. Ethanolamine transport via diffusion  extracellular
   Ethanolamine [extracellular space] <-> Ethanolamine [cytosol]

17. L-fucose transport via proton symport
   L-Fucose [extracellular space] + H+ [extracellular space] <-> L-Fucose [cytosol] + H+ [cytosol]
   Genes: fucP

18. Glycine reversible transport via proton symport
   Glycine [extracellular space] + H+ [extracellular space] <-> Glycine [cytosol] + H+ [cytosol]
   Genes: CSAL_RS09190 or CSAL_RS15955

19. Guanine reversible transport via proton symport
   Guanine [extracellular space] + H+ [extracellular space] -> Guanine [cytosol] + H+ [cytosol]
   Genes: CSAL_RS09045

20. H2O transport via diffusion
   H2O [extracellular space] <-> H2O [cytosol]
   Genes: none (spontaneous)

21. H2St
   Hydrogen sulfide [extracellular space] <-> Hydrogen sulfide [cytosol]
   Genes: none (spontaneous)

22. Potassium reversible transport  via proton symport
   H+ [extracellular space] + Potassium [extracellular space] -> H+ [cytosol] + Potassium [cytosol]
   Genes: CSAL_RS05580 or CSAL_RS12100 or CSAL_RS14540 or WP_083831089.1 or (CSAL_RS07550 and WP_083831089.1)

23. LYStiDF
   L-Lysine [extracellular space] <-> L-Lysine [cytosol]
   Genes: WP_011507205.1

24. Melibiose transport in via symport
   H+ [extracellular space] + Melibiose [extracellular space] -> H+ [cytosol] + Melibiose [cytosol]

25. Sodium proton antiporter  HNA is 11
   Sodium [cytosol] + H+ [extracellular space] -> H+ [cytosol] + Sodium [extracellular space]
   Genes: CSAL_RS04620 or CSAL_RS04625 or CSAL_RS04630 or CSAL_RS04640 or CSAL_RS04645 or CSAL_RS09805 or CSAL_RS16265 or WP_043557975.1

26. Sodium proton antiporter (H:NA is 1.5)
   2 Sodium [cytosol] + 3 H+ [extracellular space] -> 3 H+ [cytosol] + 2 Sodium [extracellular space]
   Genes: CSAL_RS08400

27. Ammonia reversible transport
   Ammonium [extracellular space] <-> Ammonium [cytosol]
   Genes: CSAL_RS16025 (can also be spontaneous)

28. O2 transport  diffusion
   O2 [extracellular space] <-> O2 [cytosol]
   Genes: none (spontaneous)

29. Ornithine transport via diffusion
   Ornithine [extracellular space] <-> Ornithine [cytosol]
   Genes: WP_011507205.1

30. Phosphate reversible transport via symport
   H+ [extracellular space] + Phosphate [extracellular space] <-> H+ [cytosol] + Phosphate [cytosol]
   Genes: CSAL_RS03680 or CSAL_RS09100

31. Pantothenate sodium symporter
   Sodium [extracellular space] + (R)-Pantothenate [extracellular space] <-> Sodium [cytosol] + (R)-Pantothenate [cytosol]
   Genes: CSAL_RS00150

32. L proline reversible transport via proton symport
   H+ [extracellular space] + L-Proline [extracellular space] <-> H+ [cytosol] + L-Proline [cytosol]
   Genes: CSAL_RS01280 or CSAL_RS05470 or putP or CSAL_RS11695

33. Na+/Proline-L symporter
   Sodium [extracellular space] + L-Proline [extracellular space] -> Sodium [cytosol] + L-Proline [cytosol]
   Genes: CSAL_RS00460 or putP or CSAL_RS14800

34. L-serine via sodium symport
   Sodium [extracellular space] + L-Serine [extracellular space] -> Sodium [cytosol] + L-Serine [cytosol]
   Genes: sstT

35. Spermidine transport out via proton antiport
   Spermidine [cytosol] + H+ [extracellular space] -> H+ [cytosol] + Spermidine [extracellular space]
   Genes: CSAL_RS01615

36. L-threonine  via sodium symport
   Sodium [extracellular space] + L-Threonine [extracellular space] -> Sodium [cytosol] + L-Threonine [cytosol]
   Genes: sstT

37. Uracil transport via facilated diffusion
   Uracil [extracellular space] <-> Uracil [cytosol]
   Genes: CSAL_RS10620

38. Uridine transport in via proton symport
   H+ [extracellular space] + Uridine [extracellular space] -> H+ [cytosol] + Uridine [cytosol]
   Genes: CSAL_RS00565

Genes: CSAL_RS14855, CSAL_RS09045, CSAL_RS09190, CSAL_RS15955, WP_011507205.1, CSAL_RS13390, CSAL_RS03625, CSAL_RS00565, CSAL_RS13595, fucP, CSAL_RS05580, CSAL_RS12100, CSAL_RS14540, WP_083831089.1, CSAL_RS07550, CSAL_RS04620, CSAL_RS04625, CSAL_RS04630, CSAL_RS04640, CSAL_RS04645, CSAL_RS09805, CSAL_RS16265, WP_043557975.1, CSAL_RS08400, CSAL_RS16025, CSAL_RS03680, CSAL_RS09100, CSAL_RS00150, CSAL_RS01280, CSAL_RS05470, putP, CSAL_RS11695, CSAL_RS00460, CSAL_RS14800, sstT, CSAL_RS01615, CSAL_RS10620

Subsystem: Transport, extracellular